Lipoprotein biosynthesis (diacylglyceryl transfer) in Bifidobacterium apri

Class: Protein modification. Proteins placed by automatic annotation (unreviewed entries).

Member: phosphatidylglycerol--prolipoprotein diacylglyceryl transferase (EC 2.5.1.145). Genes: lgt (DSM100238_1531, A0A6A2V7T8)
  L-cysteinyl-[prolipoprotein] + a 1,2-diacyl-sn-glycero-3-phospho-(1'-sn-glycerol) = an S-1,2-diacyl-sn-glyceryl-L-cysteinyl-[prolipoprotein] + sn-glycerol 1-phosphate + H(+) [RHEA:56712]
